One subsystem of 2020506.3 (emmamglass/ProbioticsAndWomensHealth), a genome-scale metabolic model of Tetzosporium hominis: 9 reactions and 10 genes.
The model file names no subsystems; reactions are grouped by the subsystem or pathway that their identifiers have in BiGG, VMH, KEGG or MetaCyc, so a group may be only a fragment of its pathway.
Identifiers like vil:CFK37_00160 are KEGG genes, often of other species, which seem to stand in for this genome's matching genes.

- 4-Chlorocatechol + O2 => 5-Chloro-2-hydroxymuconic semialdehyde + H+ in the cytosol. rxn03706 (EC 1.13.11.2), encoded by vil:CFK37_00160 or baco:OXB_0861 or bli:BL03021.
- trans-4-Carboxymethylenebut-2-en-4-olide + H2O <=> Maleylacetate + H+ in the cytosol. 4-carboxymethylenebut-2-en-4-olide lactonohydrolase (EC 3.1.1.45), encoded by rgi:RGI145_10510.
- 4-Carboxymethylenebut-2-en-4-olide + H2O <=> H+ + Maleylacetate in the cytosol. 4-Carboxymethylenebut-2-en-4-olide lactonohydrolase (EC 3.1.1.45), encoded by rgi:RGI145_10510.
- 2,5-Dichloro-carboxymethylenebut-2-en-4-olide + H2O => 2,5-Dichloro-4-oxohex-2-enedioate + H+ in the cytosol. 4-carboxymethylenebut-2-en-4-olide lactonohydrolase (EC 3.1.1.45), encoded by rgi:RGI145_10510.
- 2,3,5-Trichlorodienelactone + H2O => 2,3,5-Trichloromaleylacetate + H+ in the cytosol. 2,3,5-trichlorodienelactone lactonohydrolase (EC 3.1.1.45), encoded by rgi:RGI145_10510.
- H2O + Chloroacetic acid <=> H+ + Cl- + Glycolate in the cytosol. Chloroacetic acid halidohydrolase (EC 3.8.1.2, 3.8.1.3), encoded by mff:MFFC18_14860 or pana:BBH88_11530.
- 2,6-Dichlorohydroquinone + H2O + O2 <=> 2-Chloromaleylacetate + 2 H+ + Cl- in the cytosol. 26DICHDIOX-RXN (EC 1.13.11.-), encoded by pig:EGT29_02090 or bcen:DM39_4113.
- 3-Chloro-cis,cis-muconate + H+ <=> Protoanemonin + CO2 + Cl- in the cytosol. rxn03691 (EC 5.5.1.1), encoded by pdx:Psed_0821 or acum:C9E88_012180.
- Protoanemonin + H2O <=> cis-Acetylacrylate + H+ in the cytosol. Protoanemonin lactonohydrolase (EC 3.1.1.45), encoded by rgi:RGI145_10510.

Subsystem: Chlorocyclohexane and chlorobenzene degradation